L-proline biosynthesis in Aquipluma nitroreducens

Class: Amino-acid biosynthesis. Proteins placed by automatic annotation (unreviewed entries).

Sub-pathway: L-glutamate 5-semialdehyde from L-glutamate
Step 1 of 2: glutamate 5-kinase (EC 2.7.2.11). Genes: proB (AQPE_0603, A0A5K7S4Q9)
  L-glutamate + ATP = L-glutamyl 5-phosphate + ADP [RHEA:14877]
Step 2 of 2: glutamate-5-semialdehyde dehydrogenase (EC 1.2.1.41). Genes: proA (AQPE_0604, A0A5K7S4L0)
  L-glutamate 5-semialdehyde + phosphate + NADP(+) = L-glutamyl 5-phosphate + NADPH + H(+) [RHEA:19541]

Sub-pathway: L-proline from L-glutamate 5-semialdehyde
Step 1 of 1: pyrroline-5-carboxylate reductase (EC 1.5.1.2). Genes: proC (AQPE_0602, A0A5K7S536)
  L-proline + NADP(+) = (S)-1-pyrroline-5-carboxylate + NADPH + 2 H(+) [RHEA:14109]
  L-proline + NAD(+) = (S)-1-pyrroline-5-carboxylate + NADH + 2 H(+) [RHEA:14105]

Not placed at a step:
Other members. Genes: AQPE_4843 (A0A5K7SGP6)
